1380685.3 (emmamglass/ProbioticsAndWomensHealth): Lysine degradation
Organism: Kroppenstedtia pulmonis
9 reactions and 11 genes.
The model file names no subsystems; reactions are grouped by the subsystem or pathway that their identifiers have in BiGG, VMH, KEGG or MetaCyc, so a group may be only a fragment of its pathway.
Identifiers like kpul:GXN76_06700 are KEGG genes, often of other species, which seem to stand in for this genome's matching genes.

1. D-Lysine:2-oxocarboxylate aminotransferase (rxn11968_c), EC 2.6.1.21
   D-Lysine + 2-Oxo acid <=> 2-Oxo-6-aminocaproate + D-Amino acid  (cytosol)
   Genes: kpul:GXN76_06700

2. glutarate-semialdehyde:NAD+ oxidoreductase (rxn01729_c), EC 1.2.1.20
   5-Oxopentanoate + H2O + NAD <=> Glutarate + NADH + 2 H+  (cytosol)
   Genes: kpul:GXN76_15305

3. L-3-Aminobutyryl-CoA ammonia-lyase (rxn02170_c), EC 4.3.1.14
   L-3-Aminobutyryl-CoA => NH3 + Crotonyl-CoA  (cytosol)
   Genes: kpul:GXN76_15670

4. Crotonyl-Coa Reductase (Nad+) (rxn23000_c), EC 1.3.1.44, 1.3.8.1
   NAD + Butyryl-CoA <=> NADH + H+ + Crotonyl-CoA  (cytosol)
   Genes: kpul:GXN76_00270

5. L-Lysine 2,3-aminomutase (rxn00321_c), EC 5.4.3.2
   L-Lysine <=> L-beta-Lysine  (cytosol)
   Genes: tco:Theco_3323 or kpul:GXN76_09095 or kpul:GXN76_15765

6. (3S)-3,6-Diaminohexanoate 5,6-aminomutase (rxn02344_c), EC 5.4.3.3
   L-beta-Lysine <=> (3S,5S)-3,5-Diaminocaproate  (cytosol)
   Genes: kpul:GXN76_15750 or kpul:GXN76_15745

7. L-erythro-3,5-diaminohexanoate:NAD+ oxidoreductase (deaminating) (rxn02403_c), EC 1.4.1.11
   H2O + NAD + (3S,5S)-3,5-Diaminocaproate <=> (S)-5-Amino-3-oxohexanoate + NADH + NH3 + H+  (cytosol)
   Genes: kpul:GXN76_15770

8. Acetyl-CoA:N6-hydroxy-L-lysine 6-acetyltransferase (rxn02266_c), EC 2.3.1.102
   N6-Hydroxy-L-lysine + Acetyl-CoA => N6-Acetyl-N6-hydroxylysine + CoA  (cytosol)
   Genes: hpel:HZS54_05520

9. D-2,6-Diaminohexanoic acid 5,6-aminomutase (rxn02045_c), EC 5.4.3.4
   D-Lysine <=> 2,5-Diaminohexanoate  (cytosol)
   Genes: kpul:GXN76_15750 or kpul:GXN76_15745

Genes: kpul:GXN76_06700, kpul:GXN76_15305, kpul:GXN76_15670, tco:Theco_3323, kpul:GXN76_09095, kpul:GXN76_15765, hpel:HZS54_05520, kpul:GXN76_00270, kpul:GXN76_15750, kpul:GXN76_15745, kpul:GXN76_15770